Organism: Bacillus oleivorans. Proteins placed by automatic annotation (unreviewed entries).

Sub-pathway: D-alanine from L-alanine
Step 1 of 1: alanine racemase (EC 5.1.1.1). Genes: SAMN05877753_109196 (A0A285D5F5)
  L-alanine = D-alanine [RHEA:20249]

Pathway: D-alanine biosynthesis (amino-acid biosynthesis) in Bacillus oleivorans.
